Transport in Criblamydia sequanensis CRIB 18
Subsystem of EMBL GEMs Criblamydia sequanensis CRIB 18, a genome-scale metabolic model of Criblamydia sequanensis CRIB 18. It holds 57 reactions and 40 genes.
The model file names no subsystems; reactions are grouped by the subsystem or pathway that their identifiers have in BiGG, VMH, KEGG or MetaCyc, so a group may be only a fragment of its pathway.

1. 3  AMP transport inout via proton symport
   3'-AMP [extracellular space] + H+ [extracellular space] <-> H+ [cytosol] + 3'-AMP [cytosol]

2. 4 aminobenzoate extracellular to cytosol
   4-Aminobenzoate [extracellular space] <-> 4-Aminobenzoate [cytosol]

3. L-arabinose transport via proton symport
   L-Arabinose [extracellular space] + H+ [extracellular space] <-> L-Arabinose [cytosol] + H+ [cytosol]
   Genes: WP_041017256.1

4. L aspartate reversible transport via proton symport
   L-Aspartate [extracellular space] + H+ [extracellular space] <-> L-Aspartate [cytosol] + H+ [cytosol]
   Genes: WP_041017920.1

5. Calcium efflux  via ABC system, EC 3.6.3, 3.6.3.8
   ATP [cytosol] + Calcium [cytosol] + H2O [cytosol] -> ADP [cytosol] + H+ [cytosol] + Phosphate [cytosol] + Calcium [extracellular space]
   Genes: WP_041018390.1

6. Cadmium transport out via ABC system, EC 3.6.3.46
   ATP [cytosol] + Cadmium [cytosol] + H2O [cytosol] -> ADP [cytosol] + H+ [cytosol] + Phosphate [cytosol] + Cadmium [extracellular space]
   Genes: WP_041018401.1

7. Choline sulfate transport in via ABC system
   ATP [cytosol] + H2O [cytosol] + Choline sulfate [extracellular space] -> ADP [cytosol] + H+ [cytosol] + Phosphate [cytosol] + Choline sulfate [cytosol]

8. Chloride transport via proton antiport (2:1) (periplasm)
   H+ [cytosol] + 2 Chloride [extracellular space] <-> 2 Chloride [cytosol] + H+ [extracellular space]

9. COAt
   CoA [extracellular space] <-> CoA [cytosol]

10. Cobalt (Co+2) transport via diffusion (extracellular to cytoplasm)
   Co2+ [cytosol] <-> Co2+ [extracellular space]
   Genes: WP_041016447.1

11. Copper export via ATPase, EC 3.6.3.4
   ATP [cytosol] + Cu2+ [cytosol] + H2O [cytosol] -> ADP [cytosol] + H+ [cytosol] + Phosphate [cytosol] + Cu2+ [extracellular space]
   Genes: WP_041018745.1 or WP_053332049.1

12. D-alanine transport via proton symport
   D-Alanine [extracellular space] + H+ [extracellular space] <-> D-Alanine [cytosol] + H+ [cytosol]
   Genes: WP_041017461.1

13. Dodecanoate transport via proton symport
   Dodecanoate (n-C12:0) [periplasm] + H+ [periplasm] -> Dodecanoate (n-C12:0) [cytosol] + H+ [cytosol]

14. Dipeptide transport via ABC system  cgly
   ATP [cytosol] + H2O [cytosol] + Cys-Gly [extracellular space] -> ADP [cytosol] + Cys-Gly [cytosol] + H+ [cytosol] + Phosphate [cytosol]
   Genes: WP_041017075.1 and WP_041017076.1 and WP_041018122.1 and WP_079977965.1

15. D-serine transport via proton symport
   H+ [extracellular space] + D-Serine [extracellular space] <-> H+ [cytosol] + D-Serine [cytosol]
   Genes: WP_041017461.1

16. D-fructose transport via PEP:Pyr PTS
   Phosphoenolpyruvate [cytosol] + D-Fructose [extracellular space] -> D-Fructose 1-phosphate [cytosol] + Pyruvate [cytosol]
   Genes: WP_041016401.1 or (WP_041016401.1 and WP_041017006.1 and WP_041017157.1)

17. Fumarate reversible transport via symport
   Fumarate [extracellular space] + H+ [extracellular space] <-> Fumarate [cytosol] + H+ [cytosol]
   Genes: WP_041017059.1

18. D galactose transport in via proton symport
   D-Galactose [extracellular space] + H+ [extracellular space] -> D-Galactose [cytosol] + H+ [cytosol]
   Genes: WP_041017256.1

19. D-gluconate transport via proton symport, reversible
   D-Gluconate [extracellular space] + H+ [extracellular space] <-> D-Gluconate [cytosol] + H+ [cytosol]

20. L-glutamine transport via ABC system, EC 3.6.3.21
   ATP [cytosol] + H2O [cytosol] + L-Glutamine [extracellular space] -> ADP [cytosol] + L-Glutamine [cytosol] + H+ [cytosol] + Phosphate [cytosol]
   Genes: WP_041018476.1 and WP_041018477.1 and WP_053332014.1

21. L-glutamate transport via ABC system, EC 3.6.3.21
   ATP [cytosol] + H2O [cytosol] + L-Glutamate [extracellular space] -> ADP [cytosol] + L-Glutamate [cytosol] + H+ [cytosol] + Phosphate [cytosol]
   Genes: WP_041018476.1 and WP_053332014.1

22. L glutamate transport via proton symport  reversible
   L-Glutamate [extracellular space] + H+ [extracellular space] <-> L-Glutamate [cytosol] + H+ [cytosol]
   Genes: WP_041017684.1 or WP_041017920.1

23. Na+/glutamate symport
   L-Glutamate [extracellular space] + Sodium [extracellular space] -> L-Glutamate [cytosol] + Sodium [cytosol]
   Genes: WP_041017684.1 or WP_041017920.1

24. Glycerol 3 phosphate transport in via proton symport
   Glycerol 3-phosphate [extracellular space] + H+ [extracellular space] -> Glycerol 3-phosphate [cytosol] + H+ [cytosol]
   Genes: WP_041016532.1

25. Hexadecanoate transport via proton symport
   H+ [extracellular space] + Hexadecanoate (n-C16:0) [extracellular space] -> H+ [cytosol] + Hexadecanoate (n-C16:0) [cytosol]
   Genes: WP_041017840.1

26. Hexadecanoate transport via proton symport
   H+ [periplasm] + Hexadecanoate (n-C16:0) [periplasm] -> H+ [cytosol] + Hexadecanoate (n-C16:0) [cytosol]
   Genes: WP_041017609.1 or WP_041017840.1

27. L histidine reversible transport via proton symport
   H+ [extracellular space] + L-Histidine [extracellular space] <-> H+ [cytosol] + L-Histidine [cytosol]

28. Ydroxyphenylacetate transport in via proton symporter
   H+ [extracellular space] + 4-Hydroxyphenylacetate [extracellular space] <-> H+ [cytosol] + 4-Hydroxyphenylacetate [cytosol]

29. Indoleacetaldehyde transport  extracellular
   Indole 3 acetaldehyde [cytosol] <-> Indole 3 acetaldehyde [extracellular space]

30. L isoleucine reversible transport via proton symport
   H+ [extracellular space] + L-Isoleucine [extracellular space] <-> H+ [cytosol] + L-Isoleucine [cytosol]
   Genes: WP_041016636.1 or WP_079978061.1

31. Inositol transport in via proton symport
   H+ [extracellular space] + Myo-Inositol [extracellular space] <-> H+ [cytosol] + Myo-Inositol [cytosol]

32. Potassium ABC transporter, EC 3.6.3.12
   ATP [cytosol] + H2O [cytosol] + Potassium [extracellular space] -> ADP [cytosol] + H+ [cytosol] + Potassium [cytosol] + Phosphate [cytosol]
   Genes: WP_041017604.1 and WP_041017605.1 and WP_041017720.1

33. L leucine reversible transport via proton symport
   H+ [extracellular space] + L-Leucine [extracellular space] <-> H+ [cytosol] + L-Leucine [cytosol]
   Genes: WP_041016636.1 or WP_079978061.1

34. Malate HNa lactate antiporter
   L-Lactate [cytosol] + Sodium [cytosol] + 2 H+ [extracellular space] + L-Malate [extracellular space] -> 2 H+ [cytosol] + L-Malate [cytosol] + L-Lactate [extracellular space] + Sodium [extracellular space]
   Genes: WP_041018091.1

35. L malate reversible transport via proton symport
   H+ [extracellular space] + L-Malate [extracellular space] <-> H+ [cytosol] + L-Malate [cytosol]
   Genes: WP_041017059.1

36. MALTHPabc
   ATP [cytosol] + H2O [cytosol] + Maltoheptaose [extracellular space] -> ADP [cytosol] + H+ [cytosol] + Maltoheptaose [cytosol] + Phosphate [cytosol]

37. MAN1P transport inout via proton symport
   H+ [extracellular space] + D-Mannose 1-phosphate [extracellular space] <-> H+ [cytosol] + D-Mannose 1-phosphate [cytosol]

38. D-mannose transport via PEP:Pyr PTS
   Phosphoenolpyruvate [cytosol] + D-Mannose [extracellular space] -> D-Mannose 6-phosphate [cytosol] + Pyruvate [cytosol]
   Genes: WP_041016401.1 and WP_041017006.1 and WP_041017157.1

39. L-methionine transport via ABC system
   ATP [cytosol] + H2O [cytosol] + L-Methionine [extracellular space] -> ADP [cytosol] + H+ [cytosol] + L-Methionine [cytosol] + Phosphate [cytosol]

40. Magnesium transport in/out via permease (no H+)
   Magnesium [extracellular space] -> Magnesium [cytosol]
   Genes: WP_041016447.1 or WP_041016653.1 or WP_079977954.1

41. Manganese transport via ABC system, EC 3.6.3.35
   ATP [cytosol] + H2O [cytosol] + Mn2+ [extracellular space] -> ADP [cytosol] + H+ [cytosol] + Mn2+ [cytosol] + Phosphate [cytosol]
   Genes: (WP_041018097.1 and WP_053331952.1 and WP_053331953.1) or (WP_041018280.1 and WP_041018281.1 and WP_053331983.1 and WP_053331999.1)

42. Nitrite transport in via proton symport, reversible
   H+ [extracellular space] + Nitrite [extracellular space] <-> H+ [cytosol] + Nitrite [cytosol]

43. O-antigen unit (O5) translocase
   H+ [periplasm] + Undecaprenyl diphosphate galactose-rhamnose-mannose-abequose-acetyl [cytosol] -> H+ [cytosol] + Undecaprenyl diphosphate galactose-rhamnose-mannose-abequose-acetyl [periplasm]

44. O-antigen unit (O5) translocase
   Undecaprenyl diphosphate galactose-rhamnose-mannose-abequose-acetyl [periplasm] -> Undecaprenyl diphosphate galactose-rhamnose-mannose-abequose-acetyl [extracellular space]

45. Octadecanoate transport via proton symport
   H+ [extracellular space] + Octadecanoate (n-C18:0) [extracellular space] -> H+ [cytosol] + Octadecanoate (n-C18:0) [cytosol]
   Genes: WP_041017840.1

46. Riboflavin transport in via proton symport
   H+ [extracellular space] + Riboflavin [extracellular space] -> H+ [cytosol] + Riboflavin [cytosol]

47. Sulfate transport in via proton symport
   H+ [extracellular space] + Sulfate [extracellular space] -> H+ [cytosol] + Sulfate [cytosol]
   Genes: WP_041017015.1

48. Spermidine transport in via proton symport
   H+ [periplasm] + Spermidine [periplasm] -> H+ [cytosol] + Spermidine [cytosol]

49. Sulfur diffusion
   Sulfur [extracellular space] <-> Sulfur [cytosol]
   Genes: none (spontaneous)

50. Thymidine transport in via proton symport
   H+ [extracellular space] + Thymidine [extracellular space] -> H+ [cytosol] + Thymidine [cytosol]

51. L threonine reversible transport via proton symport
   H+ [extracellular space] + L-Threonine [extracellular space] <-> H+ [cytosol] + L-Threonine [cytosol]

52. Tetradecanoate transport via proton symport
   H+ [extracellular space] + Tetradecanoate (n-C14:0) [extracellular space] -> H+ [cytosol] + Tetradecanoate (n-C14:0) [cytosol]
   Genes: WP_041017840.1

53. Tetradecanoate transport via proton symport
   H+ [periplasm] + Tetradecanoate (n-C14:0) [periplasm] -> H+ [cytosol] + Tetradecanoate (n-C14:0) [cytosol]

54. L tyrosine reversible transport via proton symport
   H+ [extracellular space] + L-Tyrosine [extracellular space] <-> H+ [cytosol] + L-Tyrosine [cytosol]
   Genes: WP_041017871.1

55. L valine reversible transport via proton symport
   H+ [extracellular space] + L-Valine [extracellular space] <-> H+ [cytosol] + L-Valine [cytosol]
   Genes: WP_041016636.1 or WP_079978061.1

56. D-xylose transport in via proton symport
   H+ [extracellular space] + D-Xylose [extracellular space] -> H+ [cytosol] + D-Xylose [cytosol]
   Genes: WP_041017256.1

57. Zinc transport via ABC system, EC 3.6.3.5
   ATP [cytosol] + H2O [cytosol] + Zinc [extracellular space] -> ADP [cytosol] + H+ [cytosol] + Phosphate [cytosol] + Zinc [cytosol]
   Genes: WP_041018097.1 and WP_053331952.1 and WP_053331953.1

Genes: WP_041017256.1, WP_041017920.1, WP_041018390.1, WP_041018401.1, WP_041016447.1, WP_041018745.1, WP_053332049.1, WP_041017461.1, WP_041017075.1, WP_041017076.1, WP_041018122.1, WP_079977965.1, WP_041016401.1, WP_041017006.1, WP_041017157.1, WP_041017059.1, WP_041018476.1, WP_041018477.1, WP_053332014.1, WP_041017684.1, WP_041016532.1, WP_041017840.1, WP_041017609.1, WP_041016636.1, WP_079978061.1, WP_041017604.1, WP_041017605.1, WP_041017720.1, WP_041018091.1, WP_041016653.1, WP_079977954.1, WP_041018097.1, WP_053331952.1, WP_053331953.1, WP_041018280.1, WP_041018281.1, WP_053331983.1, WP_053331999.1, WP_041017015.1, WP_041017871.1